One subsystem of EMBL GEMs Psychroflexus halocasei DSM 23581, a genome-scale metabolic model of Psychroflexus halocasei DSM 23581: 5 reactions and 1 gene.
The model file names no subsystems; reactions are grouped by the subsystem or pathway that their identifiers have in BiGG, VMH, KEGG or MetaCyc, so a group may be only a fragment of its pathway.

- 4-Hydroxybenzoate + H+ + Nicotinamide adenine dinucleotide phosphate - reduced + O2 -> H2O + Nicotinamide adenine dinucleotide phosphate + 3,4-Dihydroxybenzoate in the cytosol. 4 hydroxybenzoate NADPHoxygen oxidoreductase  3 hydroxylating (EC 1.14.13.33), no gene assigned.
- O2 + 3,4-Dihydroxybenzoate -> 2 H+ + Cis,cis-Butadiene-1,2,4-tricarboxylate in the cytosol. Protocatechuate 3 4 dioxygenase (EC 1.13.11.3), no gene assigned.
- H+ + Cis,cis-Butadiene-1,2,4-tricarboxylate -> 4-Carboxymuconolactone in the cytosol. MUCCY kt (EC 5.5.1.2), no gene assigned.
- H2O + 5-Oxo-4,5-dihydrofuran-2-acetate -> H+ + 3-Oxoadipate in the cytosol. 3-oxoadipate enol-lactone hydrolase (EC 3.1.1.24), encoded by WP_093244100.1.
- Succinyl-CoA + 3-Oxoadipate -> 3-Oxoadipyl-CoA + Succinate in the cytosol. 3-oxoadipate CoA-transferase (EC 2.8.3.6), no gene assigned.

Subsystem: Aromatic Compounds Degradation, B Ketoadipate pathway